Organism: Mus musculus (translated from human by orthology)

Regulation collected from pathway and interaction resources:
1. Stk11 (Serine/threonine-protein kinase STK11) acts on [this gene product] [HINT, HPRD, IntAct, PhosphoPoint, SPIKE, Wang; PMID 14676191, 20562859, 32707033, 33961781, 34591612, 35271311, 17145710]
2. Signalling regulators without a cited paper, each inhibits [this gene product]: Vegfb [Wang]
3. Ar (Androgen receptor) regulates transcription of [this gene product] [HTRIdb; PMID 20610535]
4. Foxp3 (Forkhead box protein P3) regulates transcription of [this gene product] [HTRIdb; PMID 20554955]

Target: Stradb
Identifier: Q8K4T3
Protein name: STE20-related kinase adapter protein beta